EMBL GEMs Anaerococcus pacaensis 9403502: Purine and Pyrimidine Biosynthesis
Organism: Anaerococcus pacaensis 9403502
17 reactions and 16 genes.
The model file names no subsystems; reactions are grouped by the subsystem or pathway that their identifiers have in BiGG, VMH, KEGG or MetaCyc, so a group may be only a fragment of its pathway.

1. Aspartate carbamoyltransferase, EC 2.1.3.2
   L-Aspartate + Carbamoyl phosphate -> N-Carbamoyl-L-aspartate + H+ + Phosphate  (cytosol)
   Genes: WP_019191664.1 and WP_019191665.1

2. Dihydroorotase, EC 3.5.2.3
   (S)-Dihydroorotate + H2O <-> N-Carbamoyl-L-aspartate + H+  (cytosol)
   Genes: WP_019191663.1

3. Dihydroorotic acid (menaquinone-8)
   (S)-Dihydroorotate + Menaquinone 8 -> Menaquinol 8 + Orotate  (cytosol)
   Genes: WP_019191660.1 and WP_019191661.1

4. Orotate phosphoribosyltransferase, EC 2.4.2.10
   Orotidine 5'-phosphate + Diphosphate <-> Orotate + 5-Phospho-alpha-D-ribose 1-diphosphate  (cytosol)
   Genes: WP_019191659.1

5. Glutamine phosphoribosyldiphosphate amidotransferase, EC 2.4.2.14
   L-Glutamine + H2O + 5-Phospho-alpha-D-ribose 1-diphosphate -> L-Glutamate + Diphosphate + 5-Phospho-beta-D-ribosylamine  (cytosol)
   Genes: WP_081651199.1

6. Phosphoribosylglycinamide synthase, EC 6.3.4.13
   ATP + Glycine + 5-Phospho-beta-D-ribosylamine <-> ADP + N1-(5-Phospho-D-ribosyl)glycinamide + H+ + Phosphate  (cytosol)

7. Phosphoribosylglycinamide formyltransferase, EC 2.1.2.2
   10-Formyltetrahydrofolate + N1-(5-Phospho-D-ribosyl)glycinamide <-> N2-Formyl-N1-(5-phospho-D-ribosyl)glycinamide + H+ + 5,6,7,8-Tetrahydrofolate  (cytosol)
   Genes: WP_019192113.1

8. Phosphoribosylformylglycinamidine synthase, EC 6.3.5.3
   ATP + N2-Formyl-N1-(5-phospho-D-ribosyl)glycinamide + L-Glutamine + H2O -> ADP + 2-(Formamido)-N1-(5-phospho-D-ribosyl)acetamidine + L-Glutamate + H+ + Phosphate  (cytosol)
   Genes: WP_040237289.1

9. Phosphoribosylaminoimidazole synthase, EC 6.3.3.1
   ATP + 2-(Formamido)-N1-(5-phospho-D-ribosyl)acetamidine -> ADP + 5-amino-1-(5-phospho-D-ribosyl)imidazole + 2 H+ + Phosphate  (cytosol)
   Genes: WP_019192119.1

10. Phosphoribosylaminoimidazolecarboxamide formyltransferase, EC 2.1.2.3
   10-Formyltetrahydrofolate + 5-Amino-1-(5-Phospho-D-ribosyl)imidazole-4-carboxamide <-> 5-Formamido-1-(5-phospho-D-ribosyl)imidazole-4-carboxamide + 5,6,7,8-Tetrahydrofolate  (cytosol)
   Genes: WP_019192114.1

11. IMP cyclohydrolase, EC 3.5.4.10
   H2O + IMP <-> 5-Formamido-1-(5-phospho-D-ribosyl)imidazole-4-carboxamide  (cytosol)
   Genes: WP_019192114.1

12. IMP dehydrogenase, EC 1.1.1.205
   H2O + IMP + NAD+ -> H+ + NADH + Xanthosine 5'-phosphate  (cytosol)
   Genes: WP_019192117.1

13. GMP synthase, EC 6.3.5.2
   ATP + L-Glutamine + H2O + Xanthosine 5'-phosphate -> AMP + L-Glutamate + GMP + 2 H+ + Diphosphate  (cytosol)
   Genes: WP_019191140.1

14. Guanylate kinase  GMPdATP, EC 2.7.4.8
   DATP + GMP <-> DADP + GDP  (cytosol)
   Genes: WP_019191557.1

15. Orotidine-5'-phosphate decarboxylase, EC 4.1.1.23
   H+ + Orotidine 5'-phosphate -> CO2 + UMP  (cytosol)
   Genes: WP_034428211.1

16. Phosphoribosylaminoimidazolesuccinocarboxamide synthase, EC 6.3.2.6
   5-amino-1-(5-phospho-D-ribosyl)imidazole-4-carboxylate + L-Aspartate + ATP -> (S)-2-[5-Amino-1-(5-phospho-D-ribosyl)imidazole-4-carboxamido]succinate + ADP + H+ + Phosphate  (cytosol)
   Genes: WP_019192120.1

17. Adenylosuccinate lyase, EC 4.3.2.2
   (S)-2-[5-Amino-1-(5-phospho-D-ribosyl)imidazole-4-carboxamido]succinate <-> 5-Amino-1-(5-Phospho-D-ribosyl)imidazole-4-carboxamide + Fumarate  (cytosol)